Tyrosine, Tryptophan, and Phenylalanine Metabolism in Paucisalibacillus globulus DSM 18846
Subsystem of EMBL GEMs Paucisalibacillus globulus DSM 18846, a genome-scale metabolic model of Paucisalibacillus globulus DSM 18846. It holds 12 reactions and 9 genes.
The model file names no subsystems; reactions are grouped by the subsystem or pathway that their identifiers have in BiGG, VMH, KEGG or MetaCyc, so a group may be only a fragment of its pathway.

- D-Erythrose 4-phosphate + H2O + Phosphoenolpyruvate => 2-Dehydro-3-deoxy-D-arabino-heptonate 7-phosphate + Phosphate in the cytosol. 3-deoxy-D-arabino-heptulosonate 7-phosphate synthetase (EC 2.5.1.54), encoded by WP_026907508.1.
- 2-Dehydro-3-deoxy-D-arabino-heptonate 7-phosphate => 3-Dehydroquinate + Phosphate in the cytosol. 3-dehydroquinate synthase (EC 4.2.3.4), encoded by WP_026906554.1.
- 3-Dehydroquinate => 3-Dehydroshikimate + H2O in the cytosol. 3-dehydroquinate dehydratase, irreversible (EC 4.2.1.10), encoded by WP_036688479.1.
- 3-Dehydroshikimate + H+ + NADPH <=> NADP+ + Shikimate in the cytosol. Shikimate dehydrogenase (EC 1.1.1.282), encoded by WP_026906257.1.
- ATP + Shikimate => ADP + H+ + Shikimate 5-phosphate in the cytosol. Shikimate kinase (EC 2.7.1.71), encoded by WP_026906683.1.
- Phosphoenolpyruvate + Shikimate 5-phosphate <=> 5-O-(1-Carboxyvinyl)-3-phosphoshikimate + Phosphate in the cytosol. 3-phosphoshikimate 1-carboxyvinyltransferase (EC 2.5.1.19), encoded by WP_026906553.1.
- 5-O-(1-Carboxyvinyl)-3-phosphoshikimate => Chorismate + Phosphate in the cytosol. Chorismate synthase (EC 4.2.3.5), encoded by WP_026906555.1.
- Chorismate => Prephenate in the cytosol. Chorismate mutase (EC 5.4.99.5), encoded by WP_026907508.1.
- NAD+ + Prephenate => 3-(4-Hydroxyphenyl)pyruvate + CO2 + NADH in the cytosol. Prephenate dehydrogenase (EC 1.3.1.12), no gene assigned.
- 2-Oxoglutarate + L-Tyrosine <=> 3-(4-Hydroxyphenyl)pyruvate + L-Glutamate in the cytosol. Tyrosine transaminase (EC 2.6.1.1, 2.6.1.5, 2.6.1.57), encoded by WP_026908186.1 or WP_026908333.1.
- 2-Oxoglutarate + L-Phenylalanine <=> L-Glutamate + Phenylpyruvate in the cytosol. Phenylalanine transaminase (EC 2.6.1.9), encoded by WP_026908186.1 or WP_026908333.1.
- H+ + Prephenate => CO2 + H2O + Phenylpyruvate in the cytosol. Prephenate dehydratase (EC 4.2.1.91), no gene assigned.